One subsystem of AGORA2 Yersinia enterocolitica subsp palearctica YE P4, a genome-scale metabolic model of Yersinia enterocolitica subsp palearctica YE P4, version 2.01: 36 reactions and 40 genes.

- L-2-aminoadipate(1-) + 3 ATP + L-cysteine + H2O + L-valine <-> 3 AMP + delta(L-2-Aminoadipyl)-L-cysteinyl-D-valine + 3 H+ + 3 Diphosphate in the cytosol. L-2-aminohexanedioate:L-cysteine:L-valine ligase (AMP-forming, valine-inverting), encoded by WP_005157106.1.
- L-leucine <-> (3R)-beta-Leucine in the cytosol. (2S)-alpha-Leucine 2,3-aminomutase, encoded by WP_005159262.1 or YEP4_RS18800.
- (R)-2,3-Dihydroxy-3-methylbutanoate -> 3-methyl-2-oxobutanoate + H2O in the cytosol. dihydroxy-acid dehydratase (2,3-dihydroxy-3-methylbutanoate) (EC 4.2.1.9), encoded by 1329364.3.3307.peg.
- 3-Carboxy-3-hydroxy-4-methylpentanoate + CoA + H+ <-> 3-methyl-2-oxobutanoate + Acetyl-CoA + H2O in the cytosol. 3-methyl-2-oxobutanoate synthase (EC 2.3.3.13, 4.1.3.12), encoded by 1329364.3.3861.peg.
- 2-Oxoglutarate + L-valine <-> 3-methyl-2-oxobutanoate + L-glutamate in the cytosol. Valine Transaminase (EC 2.6.1.42, 2.6.1.6), encoded by 1329364.3.3305_18.peg.
- Pyruvate + L-valine <-> 3-methyl-2-oxobutanoate + L-alanine in the cytosol. Valine-pyruvate aminotransferase, reversible (EC 2.6.1.66), encoded by 1329364.3.2976.peg.
- 2-Oxoglutarate + L-isoleucine <-> 3-methyl-2-oxopentanoate + L-glutamate in the cytosol. Isoleucine Transaminase (EC 2.6.1.42), encoded by 1329364.3.3305_18.peg.
- 3-methyl-2-oxopentanoate + CoA + NAD+ -> 2-methylbutanoyl-CoA(4-) + CO2 + NADH in the cytosol. 2-oxoisovalerate dehydrogenase (acylating; 3-methyl-2-oxopentanoate) (EC 1.2.1.25), no gene assigned.
- 2 2-methylbutanoyl-CoA(4-) + O2 -> 2 2-methylcrotonoyl-CoA(4-) + 2 H2O in the cytosol. (S)-2-methylbutanoyl-CoA:oxygen 2,3-oxidoreductase (EC 1.3.8.1), encoded by YEP4_RS10255.
- 2-Oxoglutarate + L-leucine <-> 4-methyl-2-oxopentanoate + L-glutamate in the cytosol. Leucine Transaminase (EC 2.6.1.42, 2.6.1.6, 2.6.1.67), encoded by 1329364.3.3305_18.peg.
- 4-methyl-2-oxopentanoate + CoA + NAD+ <-> CO2 + Isovaleryl-CoA + NADH in the cytosol. 2-oxoisovalerate dehydrogenase (acylating; 4-methyl-2-oxopentaoate) (EC 1.2.1.25), no gene assigned.
- FAD + Isovaleryl-CoA <-> 3-methylbut-2-enoyl-CoA(4-) + FADH2 in the cytosol. 3-Methylbutanoyl-CoA:(acceptor) 2,3-oxidoreductase (EC 1.3.8.4), encoded by WP_005156400.1.
- 3-hydroxy-2-methylpropanoate + NAD+ -> 2-methyl-3-oxopropanoate + H+ + NADH in the cytosol. 3 hydroxyisobutyrate dehydrogenase (EC 1.1.1.31), encoded by YEP4_RS04145 or YEP4_RS19235.
- 2-methyl-3-oxopropanoate + CoA + NAD+ -> CO2 + NADH + Propanoyl-CoA in the cytosol. methylmalonate-semialdehyde dehydrogenase (EC 1.2.1.27), encoded by YEP4_RS05615.
- D-erythro-3-Methylmalate + NAD+ -> 2-Oxobutanoate + CO2 + NADH in the cytosol. (2R,3S)-3-methylmalate:NAD+ oxidoreductase, encoded by 1329364.3.3860.peg.
- 2-Oxobutanoate + Hydroxy ethyl Thiamin diphosphate <-> (S)-2-Aceto-2-hydroxybutanoate + Thiamine diphosphate in the cytosol. (S)-2-Aceto-2-hydroxybutanoate pyruvate-lyase (carboxylating) (EC 2.2.1.6), encoded by 1329364.3.3303_6.peg or 1329364.3.3304_7.peg or 1329364.3.3866_6.peg or 1329364.3.3867_7.peg or 1329364.3.937_7.peg or 1329364.3.938_6.peg.
- (S)-2-Aceto-2-hydroxybutanoate <-> (R)-3-Hydroxy-3-methyl-2-oxopentanoate in the cytosol. (S)-2-Aceto-2-hydroxybutanoate isomerase (EC 1.1.1.86, 5.4.99.3), encoded by (YEP4_RS04750 or WP_005162681.1) or (YEP4_RS04750 or WP_005162681.1).
- (R)-2,3-Dihydroxy-3-methylpentanoate + NADP+ <-> (R)-3-Hydroxy-3-methyl-2-oxopentanoate + H+ + NADPH in the cytosol. (R)-2,3-Dihydroxy-3-methylpentanoate:NADP+ oxidoreductase (EC 1.1.1.86), encoded by (YEP4_RS04750 or WP_005162681.1) or (YEP4_RS04750 or WP_005162681.1).
- (S)-2-Aceto-2-hydroxybutanoate + H+ + NADPH <-> (R)-2,3-Dihydroxy-3-methylpentanoate + NADP+ in the cytosol. ketol-acid reductoisomerase (2-Acetolactate) (EC 1.1.1.86), encoded by 1329364.3.3312.peg.
- (R)-2,3-Dihydroxy-3-methylpentanoate -> 3-methyl-2-oxopentanoate + H2O in the cytosol. Dihydroxy-acid dehydratase (2,3-dihydroxy-3-methylpentanoate) (EC 4.2.1.9), encoded by 1329364.3.3307.peg.
- H+ + Pyruvate + Thiamine diphosphate -> CO2 + Hydroxy ethyl Thiamin diphosphate in the cytosol. pyruvatethiamin diphosphate acetaldehydetransferase (EC 2.2.1.6), encoded by YEP4_RS19505 or ((YEP4_RS02145 or WP_004388986.1 or YEP4_RS15710 or YEP4_RS04790) and (YEP4_RS02150 or YEP4_RS04795)) or YEP4_RS05545 or YEP4_RS01965 or WP_005157471.1 or YEP4_RS19505.
- (S)-2-Acetolactate + Thiamine diphosphate <-> Hydroxy ethyl Thiamin diphosphate + Pyruvate in the cytosol. 2-Acetolactate pyruvate-lyase (carboxylating) (EC 2.2.1.6), encoded by 1329364.3.3303_6.peg or 1329364.3.3304_7.peg or 1329364.3.3866_6.peg or 1329364.3.3867_7.peg or 1329364.3.937_7.peg or 1329364.3.938_6.peg.
- H+ + 2 Pyruvate -> (S)-2-Acetolactate + CO2 in the cytosol. acetolactate synthase (EC 2.2.1.6), encoded by WP_005157471.1.
- (S)-2-Acetolactate <-> 2-Oxo-3-hydroxyisovalerate in the cytosol. (S)-2-Acetolactate isomerase (EC 5.4.99.3, 1.1.1.86), encoded by 1329364.3.3312.peg.
- (R)-2,3-Dihydroxy-3-methylbutanoate + NADP+ <-> 2-Oxo-3-hydroxyisovalerate + H+ + NADPH in the cytosol. ketol-acid reductoisomerase (2,3-dihydroxy-3-methylbutanoate) (EC 1.1.1.86), encoded by 1329364.3.3312.peg.
- (R)-2,3-Dihydroxy-3-methylbutanoate + NADP+ <-> (S)-2-Acetolactate + H+ + NADPH in the cytosol. ketol-acid reductoisomerase (2,3-dihydroxy-3-methylbutanoate) (EC 1.1.1.86), encoded by 1329364.3.3312.peg.
- S-Acetyldihydrolipoamide + Thiamine diphosphate -> Hydroxy ethyl Thiamin diphosphate + lipoamide in the cytosol. Lipoamide synthase (EC 1.2.4.1), encoded by YEP4_RS01965.
- 3-Carboxy-2-hydroxy-4-methylpentanoate + NAD+ <-> 3-Carboxy-4-methyl-2-oxopentanoate + H+ + NADH in the cytosol. 3-isopropylmalate dehydrogenase (EC 1.1.1.85), encoded by 1329364.3.3860.peg.
- 3-Carboxy-4-methyl-2-oxopentanoate + H+ -> 4-methyl-2-oxopentanoate + CO2 in the cytosol. 2-Oxo-4-methyl-3-carboxypentanoate decarboxylation (EC 1.1.1.85), no gene assigned.
- 3-Carboxy-2-hydroxy-4-methylpentanoate <-> 2-Isopropylmaleate + H2O in the cytosol. 3-isopropylmalate dehydratase (EC 4.2.1.33), encoded by 1329364.3.3858_16.peg or 1329364.3.3859_15.peg.
- 2-Isopropylmaleate + H2O <-> 3-Carboxy-3-hydroxy-4-methylpentanoate in the cytosol. 2-isopropylmalate hydratase (EC 4.2.1.33), encoded by 1329364.3.3858_16.peg or 1329364.3.3859_15.peg.
- 2-methylacetoacetyl-CoA(4-) + CoA -> Acetyl-CoA + Propanoyl-CoA in the cytosol. 2-Methylacetyl-CoA thiolase (EC 2.3.1.16), encoded by YEP4_RS19240 or YEP4_RS04150.
- H+ + (S)-methylmalonyl-CoA(5-) -> CO2 + Propanoyl-CoA in the cytosol. Methylmalonyl Coenzyme A Decarboxylase (EC 4.1.1.9), encoded by YEP4_RS16450 or WP_005161631.1.
- L-erythro-3-Methylmalyl-CoA <-> H2O + H+ + Mesaconyl-CoA in the cytosol. (2R,3S)-2-methylmalyl-CoA hydro-lyase (2-methylfumaryl-CoA-forming), encoded by YEP4_RS19235 or YEP4_RS04145 or WP_005165875.1.
- CoA + NAD+ + Propanal -> H+ + NADH + Propanoyl-CoA in the cytosol. methylmalonate-semialdehyde dehydrogenase (propanol) (EC 1.2.1.27), encoded by YEP4_RS12685.
- CoA + 3-oxopropanoate + NAD+ -> Acetyl-CoA + CO2 + NADH in the cytosol. methylmalonate-semialdehyde dehydrogenase (malonic semialdehyde) (EC 1.2.1.27), encoded by YEP4_RS05615.

Subsystem: Valine, leucine, and isoleucine metabolism